Organism: Musa acuminata
Source: MapMan bin assignment (PLAZA 5.0)

Genes assigned to this bin (1):
- Ma09_g25140

MapMan bin: Protein modification > glycosylation > N-linked glycosylation > DPMS dolichol-phosphate-mannose synthase complex > membrane-anchor component DPMS2
Identifier: 18.1.1.2.2
Parent bin: Protein modification > glycosylation > N-linked glycosylation > DPMS dolichol-phosphate-mannose synthase complex
